Organism: Setaria italica
Source: MapMan bin assignment (PLAZA 5.0)

Genes assigned to this bin (1):
- Seita.2G046000

MapMan bin: Amino acid metabolism > degradation > branched-chain amino acid > branched-chain alpha-keto acid dehydrogenase complex > E1 2-oxoisovalerate dehydrogenase subcomplex > subunit beta
Identifier: 4.2.7.2.1.2
Parent bin: Amino acid metabolism > degradation > branched-chain amino acid > branched-chain alpha-keto acid dehydrogenase complex > E1 2-oxoisovalerate dehydrogenase subcomplex
